Ribosome 50S subunit in Croceimicrobium hydrocarbonivorans A20-9

Genome GCF_014524565.1 (Bacteroidota); 32 of 33 orthologous groups present.

- RplA, Ribosomal protein L1 (COG0081): H4K34_RS03010 (WP_210759358.1, 230 aa)
- RplB, Ribosomal protein L2 (COG0090): H4K34_RS13260 (WP_210757869.1, 274 aa)
- RplC, Ribosomal protein L3 (COG0087): H4K34_RS13245 (WP_210757866.1, 208 aa)
- RplD, Ribosomal protein L4 (COG0088): H4K34_RS13250 (WP_210757867.1, 208 aa)
- RplE, Ribosomal protein L5 (COG0094): H4K34_RS13305 (WP_210757878.1, 182 aa)
- RplF, Ribosomal protein L6P/L9E (COG0097): H4K34_RS13320 (WP_210757881.1, 183 aa)
- RplI, Ribosomal protein L9 (COG0359): H4K34_RS02390 (WP_210759240.1, 150 aa)
- RplJ, Ribosomal protein L10 (COG0244): H4K34_RS03005 (WP_210759357.1, 174 aa)
- RplK, Ribosomal protein L11 (COG0080): H4K34_RS03015 (WP_210759359.1, 145 aa)
- RplL, Ribosomal protein L7/L12 (COG0222): H4K34_RS03000 (WP_210759356.1, 125 aa)
- RplM, Ribosomal protein L13 (COG0102): H4K34_RS09875 (WP_210757256.1, 151 aa)
- RplN, Ribosomal protein L14 (COG0093): H4K34_RS13295 (WP_210757876.1, 122 aa)
- RplO, Ribosomal protein L15 (COG0200): H4K34_RS13340 (WP_210757885.1, 149 aa)
- RplP, Ribosomal protein L16/L10AE (COG0197): H4K34_RS13280 (WP_210757873.1, 140 aa)
- RplQ, Ribosomal protein L17 (COG0203): H4K34_RS13380 (WP_210757893.1, 190 aa)
- RplR, Ribosomal protein L18 (COG0256): H4K34_RS13325 (WP_210757882.1, 117 aa)
- RplS, Ribosomal protein L19 (COG0335): H4K34_RS00475 (WP_210758872.1, 115 aa)
- RplT, Ribosomal protein L20 (COG0292): H4K34_RS15450 (WP_210758289.1, 115 aa)
- RplU, Ribosomal protein L21 (COG0261): H4K34_RS12160 (WP_210757664.1, 102 aa)
- RplV, Ribosomal protein L22 (COG0091): H4K34_RS13270 (WP_210757871.1, 144 aa)
- RplW, Ribosomal protein L23 (COG0089): H4K34_RS13255 (WP_210757868.1, 96 aa)
- RplX, Ribosomal protein L24 (COG0198): H4K34_RS13300 (WP_210757877.1, 106 aa)
- RplY, Ribosomal protein L25 (general stress protein Ctc) (COG1825): H4K34_RS07485 (WP_210760198.1, 206 aa)
- RpmA, Ribosomal protein L27 (COG0211): H4K34_RS12165 (WP_210757665.1, 85 aa)
- RpmB, Ribosomal protein L28 (COG0227): H4K34_RS14150 (WP_210758043.1, 79 aa)
- RpmD, Ribosomal protein L30/L7E (COG1841): H4K34_RS13335 (WP_210757884.1, 60 aa)
- RpmE, Ribosomal protein L31 (COG0254): H4K34_RS03640 (WP_210759473.1, 84 aa)
- RpmF, Ribosomal protein L32 (COG0333): H4K34_RS07740 (WP_210760247.1, 64 aa)
- RpmG, Ribosomal protein L33 (COG0267): H4K34_RS14155 (WP_210758044.1, 60 aa)
- RpmH, Ribosomal protein L34 (COG0230): H4K34_RS02720 (WP_210759302.1, 52 aa)
- RpmI, Ribosomal protein L35 (COG0291): H4K34_RS15455 (WP_210758290.1, 64 aa)
- RpmJ, Ribosomal protein L36 (COG0257): H4K34_RS13355 (WP_210757888.1, 38 aa)
Not found in this genome: RpmC (COG0255)
